Peptidoglycan biosynthesis - Gardnerella vaginalis HMP9231
KEGG pathway gvh00550
Organism: Gardnerella vaginalis HMP9231 (Prokaryotes > Bacteria > Actinomycetota > Gardnerella)
Projected from a reference pathway through KEGG orthologs, so not all of it need apply to this organism.
Class: Metabolism > Glycan biosynthesis and metabolism

Peptidoglycan is a macromolecule made of long aminosugar strands cross-linked by short peptides. It forms the cell wall in bacteria surrounding the cytoplasmic membrane. The glycan strands are typically comprised of repeating N-acetylglucosamine (GlcNAc) and N-acetylmuramic acid (MurNAc) disaccharides. Each MurNAc is linked to a peptide of three to five amino acid residues. Disaccharide subunits are first assembled on the cytoplasmic side of the bacterial membrane on a polyisoprenoid anchor (lipid I and II). Polymerization of disaccharide subunits by transglycosylases and cross-linking of glycan strands by transpeptidases occur on the other side of the membrane. Bacterial cell wall biosynthesis inhibitors form a major class of antibiotics.

[Reactions]
  UDP-N-acetyl-alpha-D-glucosamine => UDP-N-acetyl-3-(1-carboxyvinyl)-D-glucosamine. Phosphoenolpyruvate + UDP-N-acetyl-alpha-D-glucosamine <=> UDP-N-acetyl-3-(1-carboxyvinyl)-D-glucosamine + Orthophosphate (R00660, EC 2.5.1.7). Catalysed by UDP-N-acetylglucosamine 1-carboxyvinyltransferase: murA (HMPREF9231_1225).
  UDP-N-acetyl-3-(1-carboxyvinyl)-D-glucosamine => UDP-N-acetylmuramate. UDP-N-acetylmuramate + NAD+ <=> UDP-N-acetyl-3-(1-carboxyvinyl)-D-glucosamine + NADH + H+ (R03191, EC 1.3.1.98). Catalysed by UDP-N-acetylmuramate dehydrogenase: HMPREF9231_0227.
  UDP-N-acetylmuramate => UDP-N-acetylmuramoyl-L-alanine. ATP + UDP-N-acetylmuramate + L-Alanine <=> ADP + Orthophosphate + UDP-N-acetylmuramoyl-L-alanine (R03193, EC 6.3.2.8). Catalysed by UDP-N-acetylmuramate--alanine ligase: murC (HMPREF9231_1082).
  UDP-N-acetylmuramoyl-L-alanine => UDP-N-acetylmuramoyl-L-alanyl-D-glutamate. ATP + UDP-N-acetylmuramoyl-L-alanine + D-Glutamate <=> ADP + Orthophosphate + UDP-N-acetylmuramoyl-L-alanyl-D-glutamate (R02783, EC 6.3.2.9). Catalysed by UDP-N-acetylmuramoylalanine--D-glutamate ligase: murD (HMPREF9231_1085).
  UDP-N-acetylmuramoyl-L-alanyl-gamma-D-glutamyl-L-lysine + D-Alanyl-D-alanine => UDPMurNAc(oyl-L-Ala-D-gamma-Glu-L-Lys-D-Ala-D-Ala). ATP + UDP-N-acetylmuramoyl-L-alanyl-gamma-D-glutamyl-L-lysine + D-Alanyl-D-alanine <=> ADP + Orthophosphate + UDPMurNAc(oyl-L-Ala-D-gamma-Glu-L-Lys-D-Ala-D-Ala) (R04573, EC 6.3.2.10). Catalysed by UDP-N-acetylmuramoyl-tripeptide--D-alanyl-D-alanine ligase: murF (HMPREF9231_1087).
  UDPMurNAc(oyl-L-Ala-D-gamma-Glu-L-Lys-D-Ala-D-Ala) + di-trans,poly-cis-Undecaprenyl phosphate => MurAc(oyl-L-Ala-D-gamma-Glu-L-Lys-D-Ala-D-Ala)-diphospho-undecaprenol. UDPMurNAc(oyl-L-Ala-D-gamma-Glu-L-Lys-D-Ala-D-Ala) + di-trans,poly-cis-Undecaprenyl phosphate <=> UMP + MurAc(oyl-L-Ala-D-gamma-Glu-L-Lys-D-Ala-D-Ala)-diphospho-undecaprenol (R05629, EC 2.7.8.13). Catalysed by phospho-N-acetylmuramoyl-pentapeptide-transferase: mraY (HMPREF9231_1086).
  MurAc(oyl-L-Ala-D-gamma-Glu-L-Lys-D-Ala-D-Ala)-diphospho-undecaprenol => Undecaprenyl-diphospho-N-acetylmuramoyl-(N-acetylglucosamine)-L-alanyl-gamma-D-glutamyl-L-lysyl-D-alanyl-D-alanine. MurAc(oyl-L-Ala-D-gamma-Glu-L-Lys-D-Ala-D-Ala)-diphospho-undecaprenol + UDP-N-acetyl-alpha-D-glucosamine <=> Undecaprenyl-diphospho-N-acetylmuramoyl-(N-acetylglucosamine)-L-alanyl-gamma-D-glutamyl-L-lysyl-D-alanyl-D-alanine + UDP (R05662, EC 2.4.1.227). Catalysed by UDP-N-acetylglucosamine--N-acetylmuramyl-(pentapeptide) pyrophosphoryl-undecaprenol N-acetylglucosamine transferase: HMPREF9231_1083.
  Undecaprenyl-diphospho-N-acetylmuramoyl-(N-acetylglucosamine)-L-alanyl-gamma-D-glutamyl-L-lysyl-D-alanyl-D-alanine => Undecaprenyl-diphospho-N-acetylmuramoyl-(N-acetylglucosamine)-L-alanyl-D-isoglutaminyl-L-lysyl-D-alanyl-D-alanine. ATP + Undecaprenyl-diphospho-N-acetylmuramoyl-(N-acetylglucosamine)-L-alanyl-gamma-D-glutamyl-L-lysyl-D-alanyl-D-alanine + Ammonia <=> ADP + Orthophosphate + Undecaprenyl-diphospho-N-acetylmuramoyl-(N-acetylglucosamine)-L-alanyl-D-isoglutaminyl-L-lysyl-D-alanyl-D-alanine (R05030, EC 6.3.5.13). Catalysed by lipid II isoglutaminyl synthase (glutamine-hydrolysing): HMPREF9231_1373; lipid II isoglutaminyl synthase (glutamine-hydrolysing): HMPREF9231_1374.
  Undecaprenyl-diphospho-N-acetylmuramoyl-(N-acetylglucosamine)-L-alanyl-gamma-D-glutamyl-L-lysyl-D-alanyl-D-alanine => Undecaprenyl-diphospho-N-acetylmuramoyl-(N-acetylglucosamine)-L-alanyl-gamma-D-glutamyl-L-lysyl-(L-alanyl)-D-alanyl-D-alanine. L-Alanyl-tRNA + Undecaprenyl-diphospho-N-acetylmuramoyl-(N-acetylglucosamine)-L-alanyl-gamma-D-glutamyl-L-lysyl-D-alanyl-D-alanine <=> tRNA(Ala) + Undecaprenyl-diphospho-N-acetylmuramoyl-(N-acetylglucosamine)-L-alanyl-gamma-D-glutamyl-L-lysyl-(L-alanyl)-D-alanyl-D-alanine (R08779, EC 2.3.2.10). Catalysed by serine/alanine adding enzyme: HMPREF9231_1109.
  UDP-N-acetylmuramoyl-L-alanyl-gamma-D-glutamyl-meso-2,6-diaminopimelate + D-Alanyl-D-alanine => UDP-N-acetylmuramoyl-L-alanyl-D-glutamyl-6-carboxy-L-lysyl-D-alanyl-D-alanine. ATP + UDP-N-acetylmuramoyl-L-alanyl-gamma-D-glutamyl-meso-2,6-diaminopimelate + D-Alanyl-D-alanine <=> ADP + Orthophosphate + UDP-N-acetylmuramoyl-L-alanyl-D-glutamyl-6-carboxy-L-lysyl-D-alanyl-D-alanine (R04617, EC 6.3.2.10). Catalysed by UDP-N-acetylmuramoyl-tripeptide--D-alanyl-D-alanine ligase: murF.
  UDP-N-acetylmuramoyl-L-alanyl-D-glutamyl-6-carboxy-L-lysyl-D-alanyl-D-alanine + di-trans,poly-cis-Undecaprenyl phosphate => Undecaprenyl-diphospho-N-acetylmuramoyl-L-alanyl-D-glutamyl-meso-2,6-diaminopimeloyl-D-alanyl-D-alanine. UDP-N-acetylmuramoyl-L-alanyl-D-glutamyl-6-carboxy-L-lysyl-D-alanyl-D-alanine + di-trans,poly-cis-Undecaprenyl phosphate <=> UMP + Undecaprenyl-diphospho-N-acetylmuramoyl-L-alanyl-D-glutamyl-meso-2,6-diaminopimeloyl-D-alanyl-D-alanine (R05630, EC 2.7.8.13). Catalysed by phospho-N-acetylmuramoyl-pentapeptide-transferase: mraY.
  Undecaprenyl-diphospho-N-acetylmuramoyl-L-alanyl-D-glutamyl-meso-2,6-diaminopimeloyl-D-alanyl-D-alanine => Undecaprenyl-diphospho-N-acetylmuramoyl-(N-acetylglucosamine)-L-alanyl-D-glutamyl-meso-2,6-diaminopimeloyl-D-alanyl-D-alanine. Undecaprenyl-diphospho-N-acetylmuramoyl-L-alanyl-D-glutamyl-meso-2,6-diaminopimeloyl-D-alanyl-D-alanine + UDP-N-acetyl-alpha-D-glucosamine <=> Undecaprenyl-diphospho-N-acetylmuramoyl-(N-acetylglucosamine)-L-alanyl-D-glutamyl-meso-2,6-diaminopimeloyl-D-alanyl-D-alanine + UDP (R05032, EC 2.4.1.227). Catalysed by UDP-N-acetylglucosamine--N-acetylmuramyl-(pentapeptide) pyrophosphoryl-undecaprenol N-acetylglucosamine transferase: HMPREF9231_1083.
  UDP-N-acetyl-3-(1-carboxyvinyl)-D-glucosamine => UDP-N-acetylmuramate. UDP-N-acetylmuramate + NADP+ <=> UDP-N-acetyl-3-(1-carboxyvinyl)-D-glucosamine + NADPH + H+ (R03192, EC 1.3.1.98). Catalysed by UDP-N-acetylmuramate dehydrogenase: HMPREF9231_0227.
  D-Alanine <=> D-Alanyl-D-alanine. ATP + 2 D-Alanine <=> ADP + Orthophosphate + D-Alanyl-D-alanine (R01150, EC 6.3.2.4). Catalysed by D-alanine-D-alanine ligase: HMPREF9231_1243.
  trans,trans-Farnesyl diphosphate => di-trans,poly-cis-Undecaprenyl diphosphate. trans,trans-Farnesyl diphosphate + 8 Isopentenyl diphosphate <=> di-trans,poly-cis-Undecaprenyl diphosphate + 8 Diphosphate (R06447, EC 2.5.1.31). Catalysed by undecaprenyl diphosphate synthase: uppS (HMPREF9231_1046).

[Other genes on the map]
  HMPREF9231_0014: cell cycle protein, FtsW/RodA/SpoVE family [K03588; EC 2.4.99.28]
  HMPREF9231_1084: putative cell division protein FtsW [K03588; EC 2.4.99.28]
  HMPREF9231_1089: penicillin-binding protein, transpeptidase domain protein [K03587; EC 3.4.16.4]
  pbpA (HMPREF9231_0015): penicillin-binding protein A [K05364]
  dacB (HMPREF9231_1116): D-alanyl-D-alanine carboxypeptidase/D-alanyl-D-alanine-endopeptidase [K07259; EC 3.4.16.4, 3.4.21.-]

[Compounds on the reference map, across all species]
UDP-N-acetyl-alpha-D-glucosamine; D-Alanine; trans,trans-Farnesyl diphosphate; UDP-N-acetylmuramoyl-L-alanyl-D-glutamate; D-Alanyl-D-alanine; UDP-N-acetylmuramate; UDP-N-acetylmuramoyl-L-alanine; di-trans,poly-cis-Undecaprenyl diphosphate; UDP-N-acetyl-3-(1-carboxyvinyl)-D-glucosamine; UDPMurNAc(oyl-L-Ala-D-gamma-Glu-L-Lys-D-Ala-D-Ala); MurAc(oyl-L-Ala-D-gamma-Glu-L-Lys-D-Ala-D-Ala)-diphospho-undecaprenol; UDP-N-acetylmuramoyl-L-alanyl-gamma-D-glutamyl-meso-2,6-diaminopimelate; UDP-N-acetylmuramoyl-L-alanyl-D-glutamyl-6-carboxy-L-lysyl-D-alanyl-D-alanine; UDP-N-acetylmuramoyl-L-alanyl-gamma-D-glutamyl-L-lysine; Undecaprenyl-diphospho-N-acetylmuramoyl-(N-acetylglucosamine)-L-alanyl-gamma-D-glutamyl-L-lysyl-D-alanyl-D-alanine; Undecaprenyl-diphospho-N-acetylmuramoyl-(N-acetylglucosamine)-L-alanyl-D-isoglutaminyl-L-lysyl-D-alanyl-D-alanine; Undecaprenyl-diphospho-N-acetylmuramoyl-(N-acetylglucosamine)-L-alanyl-D-isoglutaminyl-L-lysyl-(glycyl)5-D-alanyl-D-alanine; Crosslinked peptidoglycan; Undecaprenyl-diphospho-N-acetylmuramoyl-L-alanyl-D-glutamyl-meso-2,6-diaminopimeloyl-D-alanyl-D-alanine; Undecaprenyl-diphospho-N-acetylmuramoyl-(N-acetylglucosamine)-L-alanyl-D-glutamyl-meso-2,6-diaminopimeloyl-D-alanyl-D-alanine; Undecaprenyl-diphospho-N-acetylmuramoyl-(N-acetylglucosamine)-L-alanyl-D-isoglutaminyl-L-lysyl-(glycyl)-D-alanyl-D-alanine; Undecaprenyl-diphospho-N-acetylmuramoyl-(N-acetylglucosamine)-L-alanyl-D-isoglutaminyl-L-lysyl-(glycyl)3-D-alanyl-D-alanine; Undecaprenyl-diphospho-N-acetylmuramoyl-(N-acetylglucosamine)-L-alanyl-gamma-D-glutamyl-L-lysyl-(L-alanyl-L-alanyl)-D-alanyl-D-alanine; Undecaprenyl-diphospho-N-acetylmuramoyl-(N-acetylglucosamine)-L-alanyl-gamma-D-glutamyl-L-lysyl-(L-alanyl)-D-alanyl-D-alanine; di-trans,poly-cis-Undecaprenyl phosphate; di-trans,poly-cis-Undecaprenol; UDP-N-acetyl-alpha-D-muramoyl-L-alanyl-L-glutamate

[Related pathways]
  D-Amino acid metabolism; Amino sugar and nucleotide sugar metabolism; Terpenoid backbone biosynthesis
